Organism: Aporhodopirellula sallentina SM41. Proteins placed by automatic annotation (unreviewed entries).

Sub-pathway: (S)-malate from fumarate
Step 1 of 1: fumarate hydratase (EC 4.2.1.2). Genes: fumC (RSSM_03073, M5U2K3)
  (S)-malate = fumarate + H2O [RHEA:12460]

Sub-pathway: isocitrate from oxaloacetate
Step 1 of 2: citrate synthase (unknown stereospecificity) (EC 2.3.3.16); citrate (Si)-synthase (EC 2.3.3.1). Genes: RSSM_05509 (M5TV47)
  oxaloacetate + acetyl-CoA + H2O = citrate + CoA + H(+) [RHEA:16845]
Step 2 of 2: aconitate hydratase (EC 4.2.1.3); 2-methylisocitrate dehydratase (EC 4.2.1.99). Genes: RSSM_01210 (M5U7W9)
  citrate = D-threo-isocitrate [RHEA:10336]
  (2S,3R)-3-hydroxybutane-1,2,3-tricarboxylate = 2-methyl-cis-aconitate + H2O [RHEA:17941]

Sub-pathway: succinate from succinyl-CoA (ligase route)
Step 1 of 1: succinate--CoA ligase (ADP-forming) (EC 6.2.1.5); succinate--CoA ligase (GDP-forming) (EC 6.2.1.4). Genes: sucD (RSSM_05464, M5TVA2), sucC (RSSM_05463, M5TVL2)
  succinate + ATP + CoA = succinyl-CoA + ADP + phosphate [RHEA:17661]
  GTP + succinate + CoA = succinyl-CoA + GDP + phosphate [RHEA:22120]

Pathway: tricarboxylic acid cycle (carbohydrate metabolism) in Aporhodopirellula sallentina SM41.
